Gut microbiome atlas model msp_0932, a genome-scale metabolic model of unclassified Oscillospiraceae (metagenomic species pangenome msp_0932): subsystems with one or two reactions
The model file names no subsystems; reactions are grouped by the subsystem or pathway that their identifiers have in BiGG, VMH, KEGG or MetaCyc, so a group may be only a fragment of its pathway.

- H2O + PPi -> 2 Phosphate + 2 H+ in the cytosol. Pyrophosphate phosphohydrolase (EC 3.6.1.1), no gene assigned.
Subsystem: (aminomethyl)phosphonate degradation

- H2O + N-(6-Aminohexanoyl)-6-aminohexanoate <-> 2 Epsilcapramine in the cytosol. N-(6-Aminohexanoyl)-6-aminohexanoate amidohydrolase (EC 3.5.1.46), no gene assigned.
Subsystem: nylon-6 oligomer degradation

- NADH + 2 H+ + Hydroxylamine -> H2O + NAD + NH3 in the cytosol. Ammonia:(acceptor) oxidoreductase (EC 1.7.1.10, 1.7.99.1), no gene assigned.
- ADP + Carbamoylphosphate -> ATP + H+ + Carbamate in the cytosol. ATP:carbamate phosphotransferase (EC 2.7.2.2), no gene assigned.
Subsystem: Nitrogen metabolism

- NAD + CoA + Pyruvate -> NADH + CO2 + Acetyl-CoA in the cytosol. pyruvate:NAD+ 2-oxidoreductase (CoA-acetylating) (EC 1.2.4.1, 1.8.1.4, 2.3.1.12, 1.2.1.51), no gene assigned.
Subsystem: pyruvate fermentation to acetate and lactate I

- Phosphate + Acetyl-CoA + H+ <-> CoA + Acetylphosphate in the cytosol. Acetyl-CoA:orthophosphate acetyltransferase (EC 2.3.1.8), no gene assigned.
- H2O + NAD + 3-Sulfinoalanine -> NADH + H+ + L-Cysteate in the cytosol. rxn01758, no gene assigned.
Subsystem: Taurine and hypotaurine metabolism

- L-threo-3-Methylaspartate <-> L-Glutamate in the cytosol. L-threo-3-Methylaspartate carboxy-aminomethylmutase (EC 5.4.99.1), no gene assigned.
- Succinyl-CoA + Itaconate <-> Succinate + Itaconyl-CoA in the cytosol. Succinyl-CoA:citramalate CoA-transferase (EC 2.8.3.7), no gene assigned.
Subsystem: C5-Branched dibasic acid metabolism

- 2 O2- -> O2 + H2O2 in the cytosol. Superoxide:superoxide oxidoreductase (EC 1.15.1.1), no gene assigned.
Subsystem: superoxide radicals degradation

- H2O + Glucose-1-phosphate -> Phosphate + D-Glucose + H+ in the cytosol. D-Glucose-1-phosphate phosphohydrolase (EC 3.1.3.10), no gene assigned.
Subsystem: glucose and glucose-1-phosphate degradation

- L-Alanine <-> D-Alanine in the cytosol. L-Alanine racemase (EC 5.1.1.1), no gene assigned.
- ATP + 2 D-Alanine -> ADP + Phosphate + H+ + Ala-Ala in the cytosol. D-AlanineD-Alanine ligase (ADP-forming) (EC 6.3.2.4), no gene assigned.
Subsystem: D-Alanine metabolism

- HMG-CoA <-> Acetyl-CoA + Acetoacetate in the cytosol. (S)-3-Hydroxy-3-methylglutaryl-CoA acetoacetate-lyase (EC 4.1.3.4), no gene assigned.
- Succinyl-CoA + Acetoacetate <-> Succinate + Acetoacetyl-CoA in the cytosol. Succinyl-CoA:3-oxo-acid CoA-transferase (EC 2.8.3.5), no gene assigned.
Subsystem: Synthesis and degradation of ketone bodies

- H2O + GTP -> Formate + H+ + 7,8-Dihydroneopterin 3'-triphosphate in the cytosol. GTP 7,8-8,9-dihydrolase (EC 3.5.4.16), no gene assigned.
Subsystem: superpathway of chorismate metabolism

- MTTL + O-Acetyl-L-homoserine -> Acetate + L-Methionine + H+ in the cytosol. O-Acetyl-L-homoserine acetate-lyase (adding methanethiol) (EC 2.5.1.49, 4.2.99.10), no gene assigned.
Subsystem: S-methyl-5-thio-alpha-D-ribose 1-phosphate degradation II

- 2-Oxoglutarate + L-Tyrosine <-> L-Glutamate + p-hydroxyphenylpyruvate in the cytosol. L-Tyrosine:2-oxoglutarate aminotransferase (EC 2.6.1.1, 2.6.1.1, 2.6.1.9, 2.6.1.5, 2.6.1.57, 2.6.1.9), no gene assigned.
- ATP + CoA + H+ + Succinylbenzoate -> PPi + AMP + Succinylbenzoyl-CoA in the cytosol. O-Succinylbenzoate:CoA ligase (AMP-forming) (EC 6.2.1.26), no gene assigned.
Subsystem: Ubiquinone and other terpenoid-quinone biosynthesis

- Phosphoenolpyruvate + Glycerone -> Pyruvate + Glycerone-phosphate in the cytosol. Phosphoenolpyruvate:glycerone phosphotransferase (EC 2.7.1.121), no gene assigned.
Subsystem: glycerol degradation V

- D-fructose-6-phosphate + Glyceraldehyde3-phosphate <-> D-Xylulose5-phosphate + D-Erythrose4-phosphate in the cytosol. D-Fructose 6-phosphate:D-glyceraldehyde-3-phosphate glycolaldehyde (EC 2.2.1.1), no gene assigned.
- Sedoheptulose 1,7-bisphosphate <-> Glycerone-phosphate + D-Erythrose4-phosphate in the cytosol. Sedoheptulose 1,7-bisphosphate D-glyceraldehyde-3-phosphate-lyase (EC 4.1.2.13), no gene assigned.
Subsystem: Carbon fixation in photosynthetic organisms

- CoA + 3-Oxohexanoyl-CoA -> Acetyl-CoA + Butyryl-CoA in the cytosol. Acetyl-CoA:acetyl-CoA C-acetyltransferase (EC 2.3.1.9, 2.3.1.16), no gene assigned.
Subsystem: Fatty acid elongation

- H2O + Inositol 1-phosphate -> Phosphate + H+ + L-Inositol in the cytosol. myo-Inositol 1-phosphate phosphahydrolase (EC 3.1.3.25), no gene assigned.
- H2O + Inositol 4-phosphate -> Phosphate + H+ + L-Inositol in the cytosol. myo-Inositol 4-phosphate phosphahydrolase (EC 3.1.3.25), no gene assigned.
Subsystem: Inositol phosphate metabolism

- H2O + Glucocerebroside -> D-Glucose + Ceramide in the cytosol. D-Glucosyl-N-acylsphingosine glucohydrolase (EC 3.2.1.45), no gene assigned.
- H2O + Sulfatide -> Sulfate + H+ + Cerebroside in the cytosol. Sulfatide sulfohydrolase (EC 3.1.6.1, 3.1.6.8), no gene assigned.
Subsystem: Sphingolipid metabolism

- UDP-galactose + Undecaprenylphosphate <-> UMP + alpha-D-Galactosyl-diphosphoundecaprenol in the cytosol. UDP galactose:undecaprenyl-phosphate galactose phosphotransferase (EC 2.7.8.6), no gene assigned.
Subsystem: succinoglycan biosynthesis

- 4-Hydroxy-2-ketopimelate <-> Pyruvate + 4-Oxobutanoate in the cytosol. 4-hydroxy-2-oxo-heptandioate succinate semialdehyde-lyase (EC 4.1.2.-), no gene assigned.
Subsystem: 4-hydroxyphenylacetate degradation

- 2,4-Dihydroxyhept-2-enedioate -> Pyruvate + 4-Oxobutanoate in the cytosol. rxn01203 (EC 4.1.2.-), no gene assigned.
- NADH + H+ + 3,4-Dihydroxymandelaldehyde -> NAD + 3,4-Dihydroxyphenylethyleneglycol in the cytosol. 3,4-Dihydroxyphenylethyleneglycol:NAD+ oxidoreductase (EC 1.1.1.1), no gene assigned.
Subsystem: Tyrosine metabolism

- ATP + Sedoheptulose7-phosphate -> ADP + Sedoheptulose 1,7-bisphosphate in the cytosol. ATP:Sedoheptulose 7-phosphate 1-phosphotransferase (EC 2.7.1.11), no gene assigned.
Subsystem: sedoheptulose bisphosphate bypass

- NADPH + H+ + Acetoacetyl-CoA -> NADP + (S)-3-Hydroxybutyryl-CoA in the cytosol. (S)-3-Hydroxybutanoyl-CoA:NADP+ oxidoreductase (EC 1.1.1.157), no gene assigned.
- H+ + 4-Carboxymuconolactone <-> CO2 + 3-oxoadipate-enol-lactone in the cytosol. 4-Carboxymuconolactone carboxy-lyase (EC 4.1.1.44), no gene assigned.
Subsystem: Benzoate degradation

- Pyruvate + L-Aspartate4-semialdehyde -> 2 H2O + H+ + Dihydrodipicolinate in the cytosol. L-Aspartate-4-semialdehyde hydro-lyase (adding pyruvate and (EC 4.2.1.52), no gene assigned.
Subsystem: L-lysine biosynthesis I

- NADH + H+ + D-Lactaldehyde -> NAD + (R)-1,2-Propanediol in the cytosol. (R)-Propane-1,2-diol:NAD+ oxidoreductase (EC 1.1.1.77), no gene assigned.
Subsystem: methylglyoxal degradation VI

- O-Acetyl-L-serine + Selenide <-> Acetate + H+ + Selenocysteine in the cytosol. O3-Acetyl-L-serine acetate-lyase (adding hydrogen sulfide) (EC 2.5.1.47), no gene assigned.
Subsystem: superpathway of seleno-compound metabolism

- H2O + Estrone 3-sulfate -> Sulfate + H+ + Estrone in the cytosol. Estrone 3-sulfate sulfohydrolase (EC 3.1.6.1), no gene assigned.
Subsystem: Steroid hormone biosynthesis

- H2O + NADP + 2,4-Diaminopentanoate <-> NADPH + NH3 + H+ + 2-Amino-4-oxopentanoate in the cytosol. D-threo-2,4-diaminopentanoate:NADP+ oxidoreductase(phosphorylating) (EC 1.2.1.12, 1.4.1.12), no gene assigned.
Subsystem: D-Arginine and D-ornithine metabolism

- H2O + Chloroacetic acid <-> H+ + Cl- + Glycolate in the cytosol. Chloroacetic acid halidohydrolase (EC 3.8.1.2, 3.8.1.3), no gene assigned.
Subsystem: Chlorocyclohexane and chlorobenzene degradation

- Ethylamine + N-Isopropylammelide -> H2O + H+ + Hydroxyatrazine in the cytosol. 4-(Ethylamino)-2-hydroxy-6-(isopropylamino)-1,3,5-triazine (EC 3.5.99.3), no gene assigned.
- H2O + 2-Chloro-4-hydroxy-6-amino-1,3,5-triazine <-> H+ + Cl- + Ammelide in the cytosol. 4-(ethylamino)-2-hydroxy-6-(isopropylamino)-1,3,5-triazine (EC 3.5.99.3), no gene assigned.
Subsystem: Atrazine degradation

- NADPH + H+ + Acetoacetyl-CoA -> NADP + 3-Hydroxybutanoyl-CoA in the cytosol. (S)-3-Hydroxybutanoyl-CoA:NADP+ oxidoreductase (EC 1.1.1.157), no gene assigned.
Subsystem: acetyl-CoA fermentation to butanoate II

- NADH + FMN + H+ -> NAD + FMNH2 in the cytosol. FMNH2:NAD+ oxidoreductase (EC 1.5.1.29), no gene assigned.
- NADPH + FMN + H+ -> NADP + FMNH2 in the cytosol. FMNH2:NADP+ oxidoreductase (EC 1.5.1.29), no gene assigned.
Subsystem: Butirosin and neomycin biosynthesis

- S-Adenosyl-L-methionine + 5-Hydroxyferuloyl-CoA <-> S-Adenosyl-homocysteine + H+ + Sinapoyl-CoA in the cytosol. S-adenosyl-L-methionine:caffeoyl-CoA 3-O-methyltransferase (EC 2.1.1.104), no gene assigned.
Subsystem: Phenylpropanoid biosynthesis

- ribose-5-phosphate + Aminofructose 6-phosphate -> Sedoheptulose7-phosphate + Iminoerythrose 4-phosphate in the cytosol. sedoheptulose-7-phosphate:D-glyceraldehyde-3-phosphate (EC 2.2.1.1), no gene assigned.
Subsystem: Biosynthesis of ansamycins

- FMN + (S)-4-Hydroxymandelate -> FMNH2 + 4-Hydroxybenzoylformate in the cytosol. rxn04482, no gene assigned.
Subsystem: Biosynthesis of vancomycin group antibiotics

- S-Adenosyl-L-methionine + Myricetin -> S-Adenosyl-homocysteine + H+ + Laricitrin in the cytosol. S-adenosyl-L-methionine:myricetin O-methyltransferase (EC 2.1.1.149), no gene assigned.
- S-Adenosyl-L-methionine + Laricitrin -> S-Adenosyl-homocysteine + H+ + Syringetin in the cytosol. S-adenosyl-L-methionine:myricetin O-methyltransferase (EC 2.1.1.149), no gene assigned.
Subsystem: Flavone and flavonol biosynthesis

- NADH + H+ + 1-Naphthaldehyde -> NAD + 1-Naphthalenemethanol in the cytosol. alcohol:NAD+ oxidoreductase (EC 1.1.1.1), no gene assigned.
- NADH + H+ + 2-Naphthaldehyde -> NAD + (2-Naphthyl)methanol in the cytosol. alcohol:NAD+ oxidoreductase (EC 1.1.1.1), no gene assigned.
Subsystem: Naphthalene degradation

- S-Adenosyl-homocysteine + H+ + Precorrin 2 -> S-Adenosyl-L-methionine + Precorrin 1 in the cytosol. S-adenosyl-L-methionine:precorrin-1 C-methyltransferase (EC 2.1.1.107), no gene assigned.
- S-Adenosyl-homocysteine + H+ + Precorrin 1 -> S-Adenosyl-L-methionine + UroporphyrinogenIII in the cytosol. S-adenosyl-L-methionine:uroporphyrinogen-III C-methyltransferase (EC 2.1.1.107), no gene assigned.
Subsystem: adenosylcobalamin biosynthesis II (aerobic)

- S-Adenosyl-L-methionine + Sarcosine -> S-Adenosyl-homocysteine + H+ + Dimethylglycine in the cytosol. S-adenosyl-L-methionine:sarcosine N-methyltransferase (EC 2.1.1.156, 2.1.1.157), no gene assigned.
- S-Adenosyl-homocysteine + H+ + BET -> S-Adenosyl-L-methionine + Dimethylglycine in the cytosol. S-adenosyl-L-methionine:N,N-dimethylglycine N-methyltransferase (EC 2.1.1.157), no gene assigned.
Subsystem: glycine betaine biosynthesis IV (from glycine)

- ATP + CoA + H+ + Myristic acid -> PPi + AMP + Myristoyl-CoA in the cytosol. fatty-acid--CoA ligase (tetradecanoate) (EC 6.2.1.3), no gene assigned.
Subsystem: long-chain fatty acid activation

- S-Ribosylhomocysteine -> Homocysteine + 4-5-dihydroxy-2-3-pentanedione in the cytosol. S-(5-deoxy-D-ribos-5-yl)-L-homocysteine homocysteine-lyase (EC 4.4.1.21), no gene assigned.
Subsystem: S-adenosyl-L-methionine cycle I

- NADPH + H+ + O-Alkylglycerone phosphate -> NADP + 1-Alkyl-sn-glycero-3-phosphate in the cytosol. rxn06663 (EC 1.1.1.101), no gene assigned.
- Acyl-CoA + 1-Alkyl-sn-glycero-3-phosphate -> CoA + 2-Acyl-1-alkyl-sn-glycero-3-phosphate in the cytosol. Acetyl-CoA:1-alkyl-sn-glycero-3-phosphate 2-O-acetyltransferase (EC 2.3.1.51), no gene assigned.
Subsystem: Ether lipid metabolism

- UDP-3-O-(beta-hydroxymyristoyl)-D-glucosamine + HMA -> H+ + UDP-2,3-bis(3-hydroxytetradecanoyl)glucosamine + ACP in the cytosol. UDP-3-O-(3-hydroxymyristoyl)glucosamine acyltransferase (EC 2.3.1.-), no gene assigned.
Subsystem: Lipopolysaccharide biosynthesis

- H2O + GM2 -> N-Acetyl-D-chondrosamine + GM3 in the cytosol. N-Acetyl-D-galactosaminyl-(N-acetylneuraminyl)-D-galactosyl-D- (EC 3.2.1.52), no gene assigned.
Subsystem: Glycosphingolipid biosynthesis - ganglio series

- H2O + Penam -> H+ + Penicilloic acid in the cytosol. Penicillin hydrolase (EC 3.5.2.6), no gene assigned.
Subsystem: Penicillin and cephalosporin biosynthesis

- 2 ATP + NH3 + H2CO3 -> 2 ADP + Phosphate + H+ + Carbamoylphosphate in the cytosol. rxn07456 (EC 6.3.5.5), no gene assigned.
Subsystem: UREA CYCLE

- H2O + Ala-Ala <-> 2 D-Alanine in the cytosol. D-Ala-D-Ala dipeptidase (EC 3.4.13.22, 3.4.17.14), no gene assigned.
Subsystem: vancomycin resistance I

- NADPH + H+ + 3-Oxostearoyl-CoA -> NADP + 3-Hydroxystearoyl-CoA in the cytosol. rxn07573 (EC 1.1.1.-), no gene assigned.
Subsystem: Biosynthesis of unsaturated fatty acids

- UDP-N-acetylglucosamine + Undecaprenylphosphate <-> UMP + Undecaprenyl diphospho N-acetyl-glucosamine in the cytosol. UDP-N-acetylglucosamine:undecaprenylphosphate N-acetylglucosamine -1-phosphate transferase (EC 2.7.8.33), no gene assigned.
Subsystem: enterobacterial common antigen biosynthesis

- NAD + CoA + 2-Oxoglutarate -> NADH + CO2 + Succinyl-CoA in the cytosol. 2-Oxogluterate dehydrogenase (EC 1.2.4.2, 1.8.1.4, 2.3.1.61), no gene assigned.
Subsystem: superpathway of cytosolic glycolysis (plants), pyruvate dehydrogenase and TCA cycle

- Glycerol-3-phosphate + strcoa -> CoA + 1-octadecanoyl-sn-glycerol 3-phosphate in the cytosol. stearoyl-glycerol-3-phosphate O-acyltransferase (EC 2.3.1.15), no gene assigned.
Subsystem: superpathway of phospholipid biosynthesis I (bacteria)

- H2O + Monoethylglycinexylidide <-> H+ + 2,6-DMA + N-Ethylglycine in the cytosol. Monoethylglycinexylidide amidohydrolase (EC 3.1.1.1), no gene assigned.
Subsystem: Drug metabolism - cytochrome P450

- NAD + trans-3-Chloro-2-propene-1-ol <-> NADH + H+ + 3-Chloroallyl aldehyde in the cytosol. trans-3-Chloro-2-propene-1-ol:NAD+ oxidoreductase (EC 1.1.1.1), no gene assigned.
- NAD + cis-3-Chloro-2-propene-1-ol <-> NADH + H+ + cis-3-Chloroallyl aldehyde in the cytosol. cis-3-Chloro-2-propene-1-ol:NAD+ oxidoreductase (EC 1.1.1.1), no gene assigned.
Subsystem: Chloroalkane and chloroalkene degradation

- ADP [cytosol] + Phosphate [cytosol] + 4 H+ [extracellularC] -> H2O [cytosol] + ATP [cytosol] + 3 H+ [cytosol]. ATP synthase (four protons for one ATP) (periplasm) (EC 3.6.3.14, 7.1.2.2), no gene assigned.
Subsystem: ATP biosynthesis

- ADP + Phosphate + Isovaleryl-CoA -> ATP + CoA + Isovaleric acid in the cytosol. 4-Methyl-2-oxopentanoate:NAD+ oxidoreductase (EC 1.2.1.25), no gene assigned.
Subsystem: L-leucine degradation I